Target: Slc24a5
Organism: Mus musculus (translated from human by orthology)
Evidence: text mining, prediction, high-throughput screens or automatic expansion of pathway diagrams; not curated as such by hand
Identifier: Q8C261
Protein name: Sodium/potassium/calcium exchanger 5

Text-mined or predicted regulation:
- Transcription factors without a cited paper, each regulates transcription of Slc24a5: Ctcf, E2f1, Foxa1, Gata3, Hnf4a, Mitf, Prdm14, Sox2, Stat1 [PAZAR, DoRothEA confidence D]